# Tryptophan metabolism - Pomacea canaliculata (golden apple snail)
KEGG pathway pcan00380
Organism: Pomacea canaliculata (golden apple snail) (Eukaryotes > Animals > other Protostomes > Mollusks)
Genes are placed on KEGG's reference pathway by orthology. The organism may not use every step.
Class: Metabolism > Amino acid metabolism

Tryptophan metabolism, tryptophan => kynurenine => 2-aminomuconate (module M00038, complete in this genome):
1) L-Tryptophan => L-Formylkynurenine. L-Tryptophan + Oxygen <=> L-Formylkynurenine (R00678, EC 1.13.11.11, 1.13.11.52). Catalysed by tryptophan 2,3-dioxygenase: 112560509; indoleamine 2,3-dioxygenase: 112556297.
2) L-Formylkynurenine => L-Kynurenine. L-Formylkynurenine + H2O <=> Formate + L-Kynurenine (R01959, EC 3.5.1.9). Catalysed by arylformamidase: 112576030.
3) L-Kynurenine => 3-Hydroxy-L-kynurenine. L-Kynurenine + Oxygen + NADPH + H+ <=> 3-Hydroxy-L-kynurenine + NADP+ + H2O (R01960, EC 1.14.13.9). Catalysed by kynurenine 3-monooxygenase: 112571116, 112570761.
4) 3-Hydroxy-L-kynurenine => 3-Hydroxyanthranilate. 3-Hydroxy-L-kynurenine + H2O <=> 3-Hydroxyanthranilate + L-Alanine (R02668, EC 3.7.1.3). Catalysed by kynureninase: 112562072.
5) 3-Hydroxyanthranilate => 2-Amino-3-carboxymuconate semialdehyde. 3-Hydroxyanthranilate + Oxygen <=> 2-Amino-3-carboxymuconate semialdehyde (R02665, EC 1.13.11.6). Catalysed by 3-hydroxyanthranilate 3,4-dioxygenase: 112570397.
6) 2-Amino-3-carboxymuconate semialdehyde => 2-Aminomuconate semialdehyde. 2-Amino-3-carboxymuconate semialdehyde <=> 2-Aminomuconate semialdehyde + CO2 (R04323, EC 4.1.1.45). Catalysed by aminocarboxymuconate-semialdehyde decarboxylase: 112563995.
7) 2-Aminomuconate semialdehyde => 2-Aminomuconate. 2-Aminomuconate semialdehyde + NAD+ + H2O <=> 2-Aminomuconate + H+ + NADH (R03889, EC 1.2.1.32). Catalysed by aminomuconate-semialdehyde dehydrogenase: 112562761.

Melatonin biosynthesis, animals, tryptophan => serotonin => melatonin (module M00037, partly present):
1) L-Tryptophan => 5-Hydroxy-L-tryptophan. Tetrahydrobiopterin + L-Tryptophan + Oxygen <=> 5-Hydroxy-L-tryptophan + Dihydrobiopterin + H2O (R01814, EC 1.14.16.4). Catalysed by tryptophan 5-monooxygenase: 112566861.
2) 5-Hydroxy-L-tryptophan => Serotonin. 5-Hydroxy-L-tryptophan <=> Serotonin + CO2 (R02701, EC 4.1.1.28). Catalysed by aromatic-L-amino-acid/L-tryptophan decarboxylase: 112576021.
3) Serotonin => N-Acetylserotonin. Reaction R02911. No gene is listed for this step.
4) N-Acetylserotonin => Melatonin. S-Adenosyl-L-methionine + N-Acetylserotonin <=> S-Adenosyl-L-homocysteine + Melatonin (R03130, EC 2.1.1.4). Catalysed by acetylserotonin O-methyltransferase: 112554703.

Further reactions:
  L-Tryptophan => Tryptamine. L-Tryptophan <=> Tryptamine + CO2 (R00685, EC 4.1.1.105, 4.1.1.28). Catalysed by aromatic-L-amino-acid/L-tryptophan decarboxylase: 112576021.
  3-Hydroxyanthranilate => Cinnavalininate. 2 3-Hydroxyanthranilate + 4 Oxygen <=> Cinnavalininate + 2 Superoxide + 2 Hydrogen peroxide + 2 H+ (R02670, EC 1.11.1.6). Catalysed by catalase: 112566422, 112566036.
  Indole-3-acetaldehyde => Indole-3-acetate. Indole-3-acetaldehyde + NAD+ + H2O <=> Indole-3-acetate + NADH + H+ (R02678, EC 1.2.1.3). Catalysed by aldehyde dehydrogenase (NAD+): 112566866, 112554276; aldehyde dehydrogenase family 9 member A1: 112564937; aldehyde dehydrogenase family 7 member A1: 112553791.
  (Indol-3-yl)acetamide => Indole-3-acetate. (Indol-3-yl)acetamide + H2O <=> Indole-3-acetate + Ammonia (R03096, EC 3.5.1.4). Catalysed by amidase: 112570830, 112570831.
  L-Formylkynurenine => Formylanthranilate. L-Formylkynurenine + H2O <=> Formylanthranilate + L-Alanine (R03936, EC 3.7.1.3). Catalysed by kynureninase: 112562072.
  Formylanthranilate => Anthranilate. Formylanthranilate + H2O <=> Formate + Anthranilate (R00988, EC 3.5.1.9). Catalysed by arylformamidase: 112576030.
  L-Kynurenine => Anthranilate. L-Kynurenine + H2O <=> Anthranilate + L-Alanine (R00987, EC 3.7.1.3). Catalysed by kynureninase: 112562072.
  L-Kynurenine => 4-(2-Aminophenyl)-2,4-dioxobutanoate. L-Kynurenine + 2-Oxoglutarate <=> 4-(2-Aminophenyl)-2,4-dioxobutanoate + L-Glutamate (R01956, EC 2.6.1.7). Catalysed by kynurenine---oxoglutarate transaminase / cysteine-S-conjugate beta-lyase / glutamine---phenylpyruvate transaminase: 112576260; kynurenine/2-aminoadipate aminotransferase: 112573243, 112574088.
  3-Hydroxy-L-kynurenine => 4-(2-Amino-3-hydroxyphenyl)-2,4-dioxobutanoate. 3-Hydroxy-L-kynurenine + 2-Oxoglutarate <=> 4-(2-Amino-3-hydroxyphenyl)-2,4-dioxobutanoate + L-Glutamate (R04171, EC 2.6.1.7). Catalysed by kynurenine---oxoglutarate transaminase / cysteine-S-conjugate beta-lyase / glutamine---phenylpyruvate transaminase: 112576260; kynurenine/2-aminoadipate aminotransferase: 112573243, 112574088.
  3-Hydroxykynurenamine => 4,8-Dihydroxyquinoline. 3-Hydroxykynurenamine + Oxygen <=> 4,8-Dihydroxyquinoline + Ammonia + Hydrogen peroxide (R04907, EC 1.4.3.4). Catalysed by monoamine oxidase: 112555119, 112555120, 112557312, 112557317.
  2-Oxoadipate => Glutaryl-CoA. 2-Oxoadipate + CoA + NAD+ <=> Glutaryl-CoA + CO2 + NADH + H+ (R01933, EC 1.2.1.-). Catalysed by dihydrolipoyl dehydrogenase: 112571605; 2-oxoglutarate dehydrogenase E2 component (dihydrolipoamide succinyltransferase): 112570026; 2-oxoadipate dehydrogenase E1 component: 112570201.
  Glutaryl-CoA => Crotonoyl-CoA. Glutaryl-CoA + Electron-transferring flavoprotein <=> Crotonoyl-CoA + Reduced electron-transferring flavoprotein + CO2 (R02488, EC 1.3.8.6). Catalysed by glutaryl-CoA dehydrogenase: 112573850.
  Crotonoyl-CoA => (S)-3-Hydroxybutanoyl-CoA. (S)-3-Hydroxybutanoyl-CoA <=> Crotonoyl-CoA + H2O (R03026, EC 4.2.1.17). Catalysed by enoyl-CoA hydratase: 112570641; enoyl-CoA hydratase / 3-hydroxyacyl-CoA dehydrogenase / 3,2-trans-enoyl-CoA isomerase: 112564830; enoyl-CoA hydratase / long-chain 3-hydroxyacyl-CoA dehydrogenase: 112574360.
  (S)-3-Hydroxybutanoyl-CoA => Acetoacetyl-CoA. (S)-3-Hydroxybutanoyl-CoA + NAD+ <=> Acetoacetyl-CoA + NADH + H+ (R01975, EC 1.1.1.35). Catalysed by 3-hydroxyacyl-CoA dehydrogenase: 112569773; enoyl-CoA hydratase / 3-hydroxyacyl-CoA dehydrogenase / 3,2-trans-enoyl-CoA isomerase: 112564830.
  Acetoacetyl-CoA => Acetyl-CoA. 2 Acetyl-CoA <=> CoA + Acetoacetyl-CoA (R00238, EC 2.3.1.9). Catalysed by acetyl-CoA C-acetyltransferase: 112565763, 112566180.
  5-Hydroxy-L-tryptophan => 5-Hydroxy-N-formylkynurenine. 5-Hydroxy-L-tryptophan + Oxygen <=> 5-Hydroxy-N-formylkynurenine (R02702, EC 1.13.11.52). Catalysed by indoleamine 2,3-dioxygenase: 112556297.
  5-Hydroxy-N-formylkynurenine => 5-Hydroxykynurenine. 5-Hydroxy-N-formylkynurenine + H2O <=> 5-Hydroxykynurenine + Formate (R04911, EC 3.5.1.9). Catalysed by arylformamidase: 112576030.
  5-Hydroxykynurenine => 5-Hydroxykynurenamine. 5-Hydroxykynurenamine + CO2 <=> 5-Hydroxykynurenine (R04909, EC 4.1.1.28). Catalysed by aromatic-L-amino-acid/L-tryptophan decarboxylase: 112576021.
  5-Hydroxykynurenamine => 4,6-Dihydroxyquinoline. 5-Hydroxykynurenamine + H2O + Oxygen <=> 4,6-Dihydroxyquinoline + Ammonia + Hydrogen peroxide + H2O (R04908, EC 1.4.3.4). Catalysed by monoamine oxidase: 112555119, 112555120, 112557312, 112557317.
  Serotonin => 5-Hydroxyindoleacetaldehyde. Serotonin + H2O + Oxygen <=> 5-Hydroxyindoleacetaldehyde + Ammonia + Hydrogen peroxide (R02908, EC 1.4.3.4). Catalysed by monoamine oxidase: 112555119, 112555120, 112557312, 112557317.
  5-Hydroxyindoleacetaldehyde => 5-Hydroxyindoleacetate. 5-Hydroxyindoleacetaldehyde + NAD+ + H2O <=> 5-Hydroxyindoleacetate + H+ + NADH (R04903, EC 1.2.1.3). Catalysed by aldehyde dehydrogenase (NAD+): 112566866, 112554276; aldehyde dehydrogenase family 9 member A1: 112564937; aldehyde dehydrogenase family 7 member A1: 112553791.
  5-Hydroxyindoleacetate => 5-Methoxyindoleacetate. S-Adenosyl-L-methionine + 5-Hydroxyindoleacetate <=> S-Adenosyl-L-homocysteine + 5-Methoxyindoleacetate (R04905, EC 2.1.1.4). Catalysed by acetylserotonin O-methyltransferase: 112554703.
  Serotonin => Formyl-5-hydroxykynurenamine. Serotonin + Oxygen <=> Formyl-5-hydroxykynurenamine (R02909, EC 1.13.11.52). Catalysed by indoleamine 2,3-dioxygenase: 112556297.
  Melatonin => Formyl-N-acetyl-5-methoxykynurenamine. Melatonin + Oxygen <=> Formyl-N-acetyl-5-methoxykynurenamine (R03628, EC 1.13.11.52). Catalysed by indoleamine 2,3-dioxygenase: 112556297.
  Tryptamine => Indole-3-acetaldehyde. Tryptamine + H2O + Oxygen <=> Indole-3-acetaldehyde + Ammonia + Hydrogen peroxide (R02173, EC 1.4.3.22, 1.4.3.4). Catalysed by monoamine oxidase: 112555119, 112555120, 112557312, 112557317; diamine oxidase: 112572350, 112553730, 112554426, 112554427, 112554474.

Modules complete in this genome:
  Tryptophan metabolism, tryptophan => kynurenine => 2-aminomuconate (M00038)
  NAD biosynthesis, tryptophan => quinolinate => NAD (M00912)
